# Pseudomonas syringae DG8_15

Carbohydrate-active enzymes of this genome, by CAZy family (locus or protein name [GenBank protein]).
Taxonomy ID: 317
Lineage: cellular organisms; Bacteria; Pseudomonadati; Pseudomonadota; Gammaproteobacteria; Pseudomonadales; Pseudomonadaceae; Pseudomonas; group; Pseudomonas syringae group genomosp. 1; Pseudomonas syringae
Glycoside Hydrolases (GH) in 38 proteins; GlycosylTransferases (GT) in 53 proteins; Polysaccharide Lyases (PL) in 9 proteins; Carbohydrate Esterases (CE) in 2 proteins; Auxiliary Activitys (AA) in 1 proteins; Carbohydrate-Binding Modules (CBM) in 9 proteins

GH1
  ACTAB8_12305 [XYQ86654.1]
GH3
  ACTAB8_20065 (BglX) [XYQ83084.1]
  ACTAB8_14560 [XYQ82056.1]
  ACTAB8_17730 [XYQ86983.1]
  ACTAB8_09455 (NagZ) [XYQ86120.1]
  ACTAB8_10295 [XYQ86279.1]
GH13
  ACTAB8_12075 (TreS) [XYQ86609.1]
  ACTAB8_13240 [XYQ86830.1]
  ACTAB8_11305 [XYQ86466.1]
  ACTAB8_13235 (TreS) [XYQ86829.1]
GH15
  ACTAB8_11350 [XYQ86474.1]
  ACTAB8_10795 [XYQ86372.1]
GH17+GT2
  ACTAB8_06045 [XYQ85494.1]
GH18+CBM12
  ACTAB8_23935 [XYQ83806.1]
GH19
  ACTAB8_27005 (fragment) [XYQ84371.1]
  ACTAB8_23165 [XYQ83661.1]
  ACTAB8_26990 [XYQ84368.1]
GH23
  ACTAB8_09390 [XYQ86108.1]
  ACTAB8_15850 [XYQ82296.1]
  ACTAB8_05715 (MltF) [XYQ85430.1]
GH23+CBM50+CBM50+CBM50
  ACTAB8_07820 [XYQ85818.1]
GH24
  ACTAB8_00430 [XYQ84455.1]
GH33
  ACTAB8_17560 [XYQ82616.1]
GH39
  ACTAB8_09330 [XYQ86096.1]
  ACTAB8_26335 [XYQ84253.1]
  ACTAB8_09740 [XYQ86177.1]
GH68
  ACTAB8_15635 [XYQ82255.1]
GH73
  ACTAB8_17355 (FlgJ) [XYQ82579.1]
GH77
  ACTAB8_11310 (MalQ) [XYQ86467.1]
GH102
  ACTAB8_03470 (MltA) [XYQ85019.1]
GH103
  ACTAB8_22305 [XYQ83505.1]
  ACTAB8_22335 (MltB) [XYQ83511.1]
GH128
  ACTAB8_14545 [XYQ82053.1]
GH186
  ACTAB8_01255 [XYQ84605.1]
  ACTAB8_26345 [XYQ84255.1]
GT1
  ACTAB8_12975 [XYQ86782.1]
GT2
  ACTAB8_09775 [XYQ86184.1]
  ACTAB8_04205 [XYQ85142.1]
  ACTAB8_03590 [XYQ85042.1]
  ACTAB8_04925 (Alg8) [XYQ85279.1]
  ACTAB8_23575 (ArnC) [XYQ83738.1]
  ACTAB8_17335 [XYQ82575.1]
  ACTAB8_04210 [XYQ85143.1]
  ACTAB8_24280 [XYQ83873.1]
  ACTAB8_01260 (MdoH) [XYQ84606.1]
  ACTAB8_09750 [XYQ86179.1]
  ACTAB8_04180 [XYQ85137.1]
  ACTAB8_04220 [XYQ85145.1]
  ACTAB8_04230 [XYQ85147.1]
  ACTAB8_05340 [XYQ85357.1]
  ACTAB8_15450 [XYQ82219.1]
  ACTAB8_04215 [XYQ85144.1]
GT2+GT2
  ACTAB8_03575 [XYQ85039.1]
GT2+GT2+GT4
  ACTAB8_17340 [XYQ82576.1]
GT4
  ACTAB8_01960 [XYQ84737.1]
  ACTAB8_09730 [XYQ86175.1]
  ACTAB8_01925 [XYQ84730.1]
  ACTAB8_09320 [XYQ86095.1]
  ACTAB8_09735 [XYQ86176.1]
  ACTAB8_04605 [XYQ85219.1]
  ACTAB8_20190 [XYQ87005.1]
  ACTAB8_18210 [XYQ82733.1]
  ACTAB8_09745 [XYQ86178.1]
  ACTAB8_12295 (fragment) [XYQ86652.1]
  ACTAB8_09335 [XYQ86097.1]
GT5
  ACTAB8_11320 (GlgA) [XYQ86469.1]
GT9
  ACTAB8_01920 (WaaC) [XYQ84729.1]
  ACTAB8_01915 (WaaF) [XYQ84728.1]
GT19
  ACTAB8_06165 (LpxB) [XYQ85518.1]
GT28
  ACTAB8_20740 (MurG) [XYQ83212.1]
GT30
  ACTAB8_02025 (WaaA) [XYQ84749.1]
GT35
  ACTAB8_01235 [XYQ84601.1]
GT51
  ACTAB8_22130 (PbpC) [XYQ83471.1]
  ACTAB8_01570 (MtgA) [XYQ84664.1]
  ACTAB8_01140 [XYQ87072.1]
  ACTAB8_03985 (MrcB) [XYQ85110.1]
GT73
  ACTAB8_13190 [XYQ86823.1]
GT83
  ACTAB8_23590 (ArnT) [XYQ83741.1]
GT104
  ACTAB8_18245 (EarP) [XYQ82740.1]
GT119
  ACTAB8_20745 (FtsW) [XYQ83213.1]
  ACTAB8_22340 (RodA) [XYQ87018.1]
GTnc
  ACTAB8_13495 [XYQ86948.1]
  ACTAB8_11275 [XYQ86460.1]
  ACTAB8_01975 [XYQ84739.1]
  ACTAB8_04720 [XYQ85241.1]
  ACTAB8_17455 [XYQ82598.1]
PL1
  ACTAB8_12640 [XYQ86940.1]
  ACTAB8_12710 [XYQ86732.1]
  ACTAB8_14325 [XYQ82017.1]
PL3
  ACTAB8_10185 [XYQ86257.1]
PL4
  ACTAB8_12645 [XYQ86719.1]
PL5
  ACTAB8_04895 [XYQ85273.1]
PL7
  ACTAB8_01760 [XYQ84701.1]
  ACTAB8_08825 [XYQ86910.1]
PL8
  ACTAB8_07085 [XYQ85680.1]
CE4
  ACTAB8_08505 (PuuE) [XYQ85947.1]
CE11
  ACTAB8_20710 (LpxC) [XYQ83206.1]
AA10
  ACTAB8_11920 [XYQ86580.1]
CBM48+GH13
  ACTAB8_13230 (GlgB) [XYQ86828.1]
  ACTAB8_11295 (GlgX) [XYQ86464.1]
  ACTAB8_11315 (TreZ) [XYQ86468.1]
CBM50
  ACTAB8_02185 [XYQ84780.1]
  ACTAB8_26010 [XYQ84196.1]
  ACTAB8_06250 [XYQ85533.1]
  ACTAB8_00125 (LysM) [XYQ84397.1]